Glutathione Synthetase Deficiency (SMP0125614)

Organism: Homo sapiens
Category: Disease

Reactions among these elements:
1. (5-L-Glutamyl)-L-amino acid => Pyroglutamic acid + L-Amino acid; enzyme: Gamma-glutamylcyclotransferase (GGCT)
2. Adenosine triphosphate + Pyroglutamic acid + 2 Water => Adenosine diphosphate + Phosphoric acid + L-Glutamic acid; enzyme: 5-oxoprolinase (OPLAH)
3. Adenosine triphosphate + L-Glutamic acid + L-Cysteine => Adenosine diphosphate + Phosphoric acid + γ-Glutamylcysteine; enzyme: Glutamate--cysteine ligase (GCLC, GCLM)
4. γ-Glutamylcysteine => L-Cysteine + Pyroglutamic acid; enzyme: Gamma-glutamylcyclotransferase (GGCT)
5. Adenosine triphosphate + γ-Glutamylcysteine + Glycine => Adenosine diphosphate + Phosphoric acid + Glutathione; enzyme: Glutathione synthetase (GSS)
6. Glutathione + L-amino acid => (5-L-Glutamyl)-L-amino acid  + Cysteinylglycine; enzyme: Gamma-glutamyltransferase 6 (GGT6)
7. (5-L-Glutamyl)-L-amino acid  => Pyroglutamic acid + L-amino acid; enzyme: Gamma-glutamylcyclotransferase (GGCT)
8. Cysteinylglycine + Water => L-Cysteine + Glycine; enzyme: Aminopeptidase N (ANPEP), Caspase-7 (CASP7)
9. γ-Glutamylcysteine + Adenosine triphosphate + Glycine => Glutathione + Adenosine diphosphate + Phosphate; enzyme: Glutathione synthetase (GSS), glutathione synthetase, Glutathione Synthetase
10. 2 Glutathione + Hydrogen peroxide => Oxidized glutathione + 2 Water; enzyme: Glutathione peroxidase 1 (GPX1)
11. Oxidized glutathione + NADPH <=> 2 Glutathione + NADP; enzyme: Glutathione reductase, mitochondrial (GSR)
12. Bromomethane + Glutathione => Hydrogen bromide + S-(methyl)glutathione; enzyme: Glutathione S-transferase omega-2 (GSTO2)
13. S-(methyl)glutathione + Water => L-Glutamic acid + Methyl-S-Cysteinylglycine; enzyme: Gamma-glutamyltransferase 6 (GGT6)
14. Methyl-S-Cysteinylglycine + Water => Methyl-S-cystein + Glycine; enzyme: Aminopeptidase N (ANPEP), Caspase-7 (CASP7)

Proteins:
Mitochondrial 2-oxoglutarate/malate carrier protein (SLC25A11, Q02978); Glutathione synthetase (GSS, P48637); Gamma-glutamyltransferase 6 (GGT6, Q6P531); Aminopeptidase N (ANPEP, P15144); Caspase-7 (CASP7, P55210); Glutamate--cysteine ligase catalytic subunit (GCLC, P48506); Glutamate--cysteine ligase regulatory subunit (GCLM, P48507); 5-oxoprolinase (OPLAH, O14841); Gamma-glutamylcyclotransferase (GGCT, O75223); Glutathione reductase, mitochondrial (GSR, P00390); Glutathione peroxidase 1 (GPX1, P07203); Glutathione S-transferase omega-2 (GSTO2, Q9H4Y5)

Compounds and other labels in the diagram:
(5-L-Glutamyl)-L-amino acid ; Adenosine diphosphate; Adenosine triphosphate; Bromomethane; Cysteinylglycine; FAD; Glutathione; Glycine; Hydrogen bromide; Hydrogen peroxide; Hypotaurine; L-amino acid; L-Cysteine; L-Glutamic acid; Methyl-S-cystein; Methyl-S-Cysteinylglycine; NADP; NADPH; Oxidized glutathione; Phosphoric acid; Pyroglutamic acid; S-(methyl)glutathione; Taurine; Water; Zinc (II) ion; γ-Glutamylcysteine

Summary:
Glutathione Synthetase Deficiency (5-Oxoprolinuria; Pyroglutamic Aciduria; GSD) is a rare inborn error of metabolism (IEM) which arises from a disfunctional gene called GSS. This gene is responsible for glutathione synthetase. Glutathione synthetase is the second enzyme in the glutathione biosynthesis pathway. It catalyses the condensation of gamma-glutamylcysteine and glycine, to form glutathione. A defect in this enzyme results in accumulation of pyroglutamic acid and gamma-glutamylcysteine in urine and blood; decrease level of glutathione in erythrocytes; increase urinary excretion of 5-oxoproline. GSD is typically distinguished by three levels of severity. Those levels naturally being mild, moderate and severe. Being with the former, mild GSD can lead to a harmful condition known as hemolytic anemia. This occurs when red blood cells are destroyed. Although not as common, it is also possible for patients affected with GSD to excrete in their urine elevated quantities of 5-oxoproline (hence the other name for this condition shown in the first sentence of this description). The accumulation of high levels of 5-oxoproline (and hence the elevated level of secretion of this compound) is a direct consequence of glutathione being improperly processed by the body. Turning now to the second level of severity, moderate, it is typical to see affected patients experience experience the two symptoms described above, in addition to metabolic acidosis. The latter condition being the consequence of high acidity levels in the blood as well as other tissues. Finally, individuals with severe GSD may suffer from a wide variety of neurological symptoms. This could include anything from ataxia and slowed reactions, to psychomotor retardation, mental retardation and seizures.

References:
PMID 1770788, PMID 15717202, PMID 1986110, PMID 8896573, PMID 15990954, PMID 21802407, PMID 22995213, PMID 9875551, PMID 3890714, PMID 18796312, PMID 3053703, PMID 23206830, PMID 7646467, PMID 19672693